Organism: Selaginella moellendorffii
Source: MapMan bin assignment (PLAZA 5.0)

Protein factor (3):
SMO141G0295, SMO196G0248, SMO196G0071

Regulator (1):
SMO147G0114

Accessory protein activities (7):
SMO117G0118, SMO143G0228, SMO165G0070, SMO174G0194, SMO347G0007, SMO356G0255, SMO367G1015

MapMan bin: RNA processing > pre-mRNA splicing > U2-type-intron-specific major spliceosome > U1 small nuclear ribonucleoprotein particle (snRNP)
Identifier: 16.2.1.1
Parent bin: RNA processing > pre-mRNA splicing > U2-type-intron-specific major spliceosome
Child terms with annotated genes: RNA processing > pre-mRNA splicing > U2-type-intron-specific major spliceosome > U1 small nuclear ribonucleoprotein particle (snRNP) > protein factor (U1-70K) (3); RNA processing > pre-mRNA splicing > U2-type-intron-specific major spliceosome > U1 small nuclear ribonucleoprotein particle (snRNP) > pre-mRNA splicing regulator (DDX5) (1); RNA processing > pre-mRNA splicing > U2-type-intron-specific major spliceosome > U1 small nuclear ribonucleoprotein particle (snRNP) > accessory protein activities (7)
